EMBL GEMs Dysgonomonas macrotermitis DSM 27370: Arginine and proline metabolism
Organism: Dysgonomonas macrotermitis DSM 27370
18 reactions and 16 genes.
The model file names no subsystems; reactions are grouped by the subsystem or pathway that their identifiers have in BiGG, VMH, KEGG or MetaCyc, so a group may be only a fragment of its pathway.

- N-Acetyl-L-glutamate + ATP => N-Acetyl-L-glutamyl 5-phosphate + ADP in the cytosol. Acetylglutamate kinase (EC 2.7.2.8), encoded by WP_062179595.1.
- N-Acetyl-L-glutamate 5-semialdehyde + NADP+ + Phosphate <=> N-Acetyl-L-glutamyl 5-phosphate + H+ + NADPH in the cytosol. N-acetyl-g-glutamyl-phosphate reductase (EC 1.2.1.38), encoded by WP_062182523.1.
- N2-Acetyl-L-ornithine + 2-Oxoglutarate <=> N-Acetyl-L-glutamate 5-semialdehyde + L-Glutamate in the cytosol. Acetylornithine transaminase (EC 2.6.1.11), encoded by WP_062177740.1 or WP_062182529.1.
- ATP + L-Glutamate => ADP + L-Glutamate 5-phosphate in the cytosol. Glutamate 5-kinase (EC 2.7.2.11), encoded by WP_062179923.1.
- L-Glutamate 5-phosphate + H+ + NADPH => L-Glutamate 5-semialdehyde + NADP+ + Phosphate in the cytosol. Glutamate-5-semialdehyde dehydrogenase (EC 1.2.1.41), encoded by WP_062179920.1.
- L-Glutamate 5-semialdehyde => 1-Pyrroline-5-carboxylate + H+ + H2O in the cytosol. L-glutamate 5-semialdehyde dehydratase (spontaneous), spontaneous (no gene).
- 1-Pyrroline-5-carboxylate + 2 H+ + NADPH => NADP+ + L-Proline in the cytosol. Pyrroline-5-carboxylate reductase (EC 1.5.1.2), encoded by WP_062180508.1.
- 1-Pyrroline-5-carboxylate + 2 H+ + NADH => NAD+ + L-Proline in the cytosol. Pyrroline-5-carboxylate reductase(nadh) (EC 1.5.99.8), encoded by WP_062180508.1.
- L-Glutamate 5-phosphate + H+ + NADH => L-Glutamate 5-semialdehyde + NAD+ + Phosphate in the cytosol. Glutamate 5 semialdehyde dehydrogenase (EC 1.2.1.41), encoded by WP_062179920.1.
- H2O + L-Prolinylglycine => Glycine + L-Proline in the cytosol. Aminopeptidase (pro-gly), encoded by WP_062179518.1 or WP_062184486.1.
- 2 ATP + L-Glutamine + H2O + Bicarbonate => 2 ADP + Carbamoyl phosphate + L-Glutamate + 2 H+ + Phosphate in the cytosol. Carbamoyl-phosphate synthase (glutamine-hydrolysing) (EC 6.3.5.5), encoded by WP_062179195.1 or (WP_062179195.1 and WP_062179198.1).
- Carbamoyl phosphate + Ornithine <=> L-Citrulline + H+ + Phosphate in the cytosol. Ornithine carbamoyltransferase (EC 2.1.3.3), encoded by WP_062180323.1.
- L-Aspartate + ATP + L-Citrulline => AMP + N(omega)-(L-Arginino)succinate + H+ + Diphosphate in the cytosol. Argininosuccinate synthase (EC 6.3.4.5), encoded by WP_062182521.1.
- N(omega)-(L-Arginino)succinate <=> L-Arginine + Fumarate in the cytosol. Argininosuccinate lyase (EC 4.3.2.1), encoded by WP_062181040.1.
- L-Arginine + H+ => Agmatine + CO2 in the cytosol. Arginine decarboxylase (EC 4.1.1.19), encoded by WP_062177734.1.
- 2-Oxoglutarate + Ornithine => L-Glutamate + L-Glutamate 5-semialdehyde in the cytosol. Ornithine transaminase (EC 2.6.1.13), encoded by WP_062182529.1.
- 2-Oxoglutarate + Putrescine => 4-Aminobutanal + L-Glutamate in the cytosol. Putrescine Transaminase (EC 2.6.1.82), no gene assigned.
- H2O + NADP+ + Succinic semialdehyde => 2 H+ + NADPH + Succinate in the cytosol. Succinate-semialdehyde dehydrogenase (NADP) (EC 1.2.1.79), encoded by WP_062181381.1.

Genes: WP_062179595.1, WP_062177740.1, WP_062182529.1, WP_062182523.1, WP_062179518.1, WP_062184486.1, WP_062177734.1, WP_062181040.1, WP_062182521.1, WP_062179195.1, WP_062179198.1, WP_062179920.1, WP_062179923.1, WP_062180323.1, WP_062180508.1, WP_062181381.1